MapMan bin: Lipid metabolism > galactolipid and sulfolipid biosynthesis > monogalactosyldiacylglycerol synthase (MGD)
Species: Setaria viridis
Database: MapMan bin assignment (PLAZA 5.0)
Identifier: 5.3.2
Parent bin: Lipid metabolism > galactolipid and sulfolipid biosynthesis

Genes assigned to this bin (3):
- LOC117841430 (probable monogalactosyldiacylglycerol synthase 3, chloroplastic)
- LOC117844563 (probable monogalactosyldiacylglycerol synthase 1, chloroplastic)
- LOC117860076 (probable monogalactosyldiacylglycerol synthase 2, chloroplastic)
